Gluconeogenesis in Smittium megazygosporum

Class: Carbohydrate biosynthesis. Proteins placed by automatic annotation (unreviewed entries).

Member: triose-phosphate isomerase (EC 5.3.1.1). Genes: BB560_004390 (A0A2T9Z9D0)
  D-glyceraldehyde 3-phosphate = dihydroxyacetone phosphate [RHEA:18585]
Member: phosphoenolpyruvate carboxykinase (ATP) (EC 4.1.1.49). Genes: BB560_004094 (A0A2T9ZA64)
  oxaloacetate + ATP = phosphoenolpyruvate + ADP + CO2 [RHEA:18617]
Member: pyruvate carboxylase (EC 6.4.1.1). Genes: BB560_005024 (A0A2T9Z7L2)
  hydrogencarbonate + pyruvate + ATP = oxaloacetate + ADP + phosphate + H(+) [RHEA:20844]
